Histidine biosynthesis in Chondromyces crocatus Cm c5

Genome GCF_001189295.1 (Myxococcota); 2 of 11 orthologous groups present.

- PrsA, Phosphoribosylpyrophosphate synthetase (COG0462; EC 2.7.6.1): CMC5_RS34455 (WP_050434373.1, 314 aa), CMC5_RS38375 (WP_050435044.1, 304 aa)
  D-ribose 5-phosphate + ATP = 5-phospho-alpha-D-ribose 1-diphosphate + AMP + H(+)
- HisB1/GmhB, Histidinol phosphatase, HAD superfamily (COG0241; EC 3.1.3.15): CMC5_RS24560 (WP_050432711.1, 211 aa)
  L-histidinol phosphate + H2O = L-histidinol + phosphate
Not found in this genome: HisG (COG0040), HisI2 (COG0140), HisI1 (COG0139), HisA (COG0106), HisF (COG0107), HisH (COG0118), HisB2 (COG0131), HIS2 (COG1387), HisD (COG0141)
